A KEGG organism pathway
Organism: Penaeus chinensis (fleshy prawn) (Eukaryotes > Animals > other Arthropods > Crustaceans)
The steps and any description are KEGG's general ones. This genome's genes are matched to them by orthology.

[Genes]
- E(z) (125041678): histone-lysine N-methyltransferase E(z)-like [K11430; EC 2.1.1.356]
- Su(z)12 (125036694): polycomb protein suz12-A-like isoform X1 [K11463]
- Caf1-55 (125044774): chromatin assembly factor 1 p55 subunit [K10752]
- Pcl (125033596): PHD finger protein 19-like isoform X1 [K11485]
- 125028997: mucin-5AC-like [K17452]
- calypso (125037084): ubiquitin carboxyl-terminal hydrolase calypso-like isoform X1 [K08588; EC 3.4.19.12]
- Asx (125041761): polycomb protein Asx-like isoform X1 [K11471]
- sxc (125043784): UDP-N-acetylglucosamine--peptide N-acetylglucosaminyltransferase 110 kDa subunit-like isoform X1 [K09667; EC 2.4.1.255]
- Hcf (125029406): host cell factor-like isoform X1 [K14966]
- 125026383: transcriptional repressor protein YY1-like [K09201]
- 125048363: forkhead box protein K2-like isoform X1 [K09404]
- Sce (125036601): E3 ubiquitin-protein ligase RING1-like [K10695; EC 2.3.2.27]
- 125035055: polyhomeotic-like protein 2 [K11458]
- Scm (125038889): polycomb protein Scm-like isoform X1 [K11461]
- 125034159: ubiquitin-conjugating enzyme E2 4-like [K06689; EC 2.3.2.23]
- 125034180: ubiquitin-conjugating enzyme E2 D2B-like [K06689; EC 2.3.2.23]
- 125034202: ubiquitin-conjugating enzyme E2 D2B-like [K06689; EC 2.3.2.23]
- 125038876: ubiquitin-conjugating enzyme E2-17 kDa-like [K06689; EC 2.3.2.23]
- 125038883: ubiquitin-conjugating enzyme E2-17 kDa-like [K06689; EC 2.3.2.23]
- 125045510: ubiquitin-conjugating enzyme E2-17 kDa [K06689; EC 2.3.2.23]
- 125036372: ubiquitin carboxyl-terminal hydrolase 45-like isoform X1 [K11844; EC 3.4.19.12]
- RYBP (125038839): YY1-associated factor 2-like isoform X1 [K11468]
- 125035795: lysine-specific demethylase 2A-like isoform X1 [K10276; EC 1.14.11.27]
- SkpA (125043588): S-phase kinase-associated protein 1 isoform X1 [K03094]
- Usp7 (125035766): ubiquitin carboxyl-terminal hydrolase 7-like isoform X1 [K11838; EC 3.4.19.12]
- l(3)73Ah (125046067): polycomb group RING finger protein 3-like [K11488]
- CkIIbeta (125048288): casein kinase II subunit beta isoform X1 [K03115]
- wap (125034153): DDB1- and CUL4-associated factor 7 [K11805]
- 125046673: testis-expressed protein 10-like [K14827]
- nej (125047701): histone lysine acetyltransferase CREBBP-like isoform X1 [K04498; EC 2.3.1.48]
- Dp (125028544): transcription factor Dp-1-like isoform X1 [K04683]
- 125032757: protein max-like isoform X1 [K04453]
- l(3)mbt (125026478): lethal(3)malignant brain tumor-like protein 3 [K24387]
- 125036343: chromobox protein homolog 1-like isoform X1 [K11586]
- 125040436: chromobox protein homolog 3-like [K11586]
- wds (125041687): WD repeat-containing protein 5 [K14963]
- HDAC1 (125035161): probable histone deacetylase 1-B [K06067; EC 3.5.1.98]

This pathway is Polycomb repressive complex - Penaeus chinensis (fleshy prawn).
KEGG pathway pchn03083
Class: Genetic Information Processing > Chromosome
